Organism: Photobacterium indicum. Proteins placed by automatic annotation (unreviewed entries).

Member: preQ1 synthase (EC 1.7.1.13). Genes: queF (C9J47_25540, A0A2T3L1N2)
  7-aminomethyl-7-carbaguanine + 2 NADP(+) = 7-cyano-7-carbaguanine + 2 NADPH + 3 H(+) [RHEA:13409]
Member: tRNA-guanosine(34) preQ1 transglycosylase (EC 2.4.2.29). Genes: tgt (C9J47_10240, A0A2T3LC89)
  7-aminomethyl-7-carbaguanine + guanosine(34) in tRNA = 7-aminomethyl-7-carbaguanosine(34) in tRNA + guanine [RHEA:24104]
Member: S-adenosylmethionine:tRNA ribosyltransferase-isomerase (EC 2.4.99.17). Genes: queA (C9J47_10245, A0A2T3LC58)
  7-aminomethyl-7-carbaguanosine(34) in tRNA + S-adenosyl-L-methionine = epoxyqueuosine(34) in tRNA + adenine + L-methionine + 2 H(+) [RHEA:32155]
Member: epoxyqueuosine reductase (EC 1.17.99.6). Genes: queG (C9J47_26385, A0A2T3L198)
  epoxyqueuosine(34) in tRNA + AH2 = queuosine(34) in tRNA + A + H2O [RHEA:32159]

Pathway: tRNA-queuosine biosynthesis (trna modification) in Photobacterium indicum.
